L-phenylalanine biosynthesis in Vagococcus penaei

Class: Amino-acid biosynthesis. Proteins placed by automatic annotation (unreviewed entries).

Sub-pathway: phenylpyruvate from prephenate
Step 1 of 1: prephenate dehydratase (EC 4.2.1.51). Genes: pheA (BW732_00210, A0A1Q2D372)
  prephenate + H(+) = 3-phenylpyruvate + CO2 + H2O [RHEA:21648]
